Organism: Oryza sativa Kitaake
Source: MapMan bin assignment (PLAZA 5.0)

Genes assigned to this bin (1):
- OsKitaake06g000500

MapMan bin: Photosynthesis > photophosphorylation > Cytb6/f to PS-I electron carriers > plastocyanin copper-protein (PetE)
Identifier: 1.1.3.1
Parent bin: Photosynthesis > photophosphorylation > Cytb6/f to PS-I electron carriers
